S-adenosyl-L-methionine biosynthesis in Derxia gummosa DSM 723

Class: Amino-acid biosynthesis. Proteins placed by automatic annotation (unreviewed entries).

Sub-pathway: S-adenosyl-L-methionine from L-methionine
Step 1 of 1: methionine adenosyltransferase (EC 2.5.1.6). Genes: metK (A0A8B6X5H3)
  L-methionine + ATP + H2O = S-adenosyl-L-methionine + phosphate + diphosphate [RHEA:21080]
